Lipopolysaccharide biosynthesis in Algisphaera agarilytica

Class: Bacterial outer membrane biogenesis. Proteins placed by automatic annotation (unreviewed entries).

Member: 3-deoxy-8-phosphooctulonate synthase (EC 2.5.1.55). Genes: HNQ40_002124 (A0A7X0H729)
  D-arabinose 5-phosphate + phosphoenolpyruvate + H2O = 3-deoxy-alpha-D-manno-2-octulosonate-8-phosphate + phosphate [RHEA:14053]
